Glycolysis / Gluconeogenesis in Arhodomonas aquaeolei DSM 8974
Subsystem of EMBL GEMs Arhodomonas aquaeolei DSM 8974, a genome-scale metabolic model of Arhodomonas aquaeolei DSM 8974. It holds 15 reactions and 20 genes.
The model file names no subsystems; reactions are grouped by the subsystem or pathway that their identifiers have in BiGG, VMH, KEGG or MetaCyc, so a group may be only a fragment of its pathway.

reaction | equation | compartment | EC | gene rule | PMID
ALCD2y: Alcohol dehydrogenase (ethanol, NADP) | Ethanol + NADP+ <-> Acetaldehyde + H+ + NADPH | cytosol | 1.1.1.1, 1.1.1.184, 1.1.1.2 | WP_018719517.1 | -
ENO: Enolase | D-Glycerate 2-phosphate <-> H2O + Phosphoenolpyruvate | cytosol | 4.2.1.11 | WP_018718346.1 | -
PYK: Pyruvate kinase | ADP + H+ + Phosphoenolpyruvate -> ATP + Pyruvate | cytosol | 2.7.1.40 | WP_018716762.1 or WP_018717187.1 | -
PDH: Pyruvate dehydrogenase | CoA + NAD+ + Pyruvate -> Acetyl-CoA + CO2 + NADH | cytosol | 2.3.1.12 | (WP_018718070.1 and WP_018718071.1 and WP_051088213.1) or (WP_018718071.1 and WP_018718102.1 and WP_051088213.1) | -
PPS: Phosphoenolpyruvate synthase | ATP + H2O + Pyruvate -> AMP + 2 H+ + Phosphoenolpyruvate + Phosphate | cytosol | 2.7.9.2 | WP_018716990.1 | -
GCCc: Glycine-cleavage complex | NAD+ + Dihydrolipolprotein -> H+ + NADH + Lipoylprotein | cytosol | 1.8.1.4 | WP_018719148.1 | -
HEX1: Hexokinase (D-glucose:ATP) | ATP + D-Glucose -> ADP + D-Glucose 6-phosphate + H+ | cytosol | 2.7.1.2 | WP_018718173.1 | -
PGI: Glucose-6-phosphate isomerase | D-Glucose 6-phosphate <-> D-Fructose 6-phosphate | cytosol | 5.3.1.9 | WP_018717001.1 | -
PGM: Phosphoglycerate mutase | D-Glycerate 2-phosphate <-> 3-Phospho-D-glycerate | cytosol | 5.4.2.12 | WP_018716802.1 or WP_018716962.1 | -
PGK: Phosphoglycerate kinase | 3-Phospho-D-glycerate + ATP <-> 3-Phospho-D-glyceroyl phosphate + ADP | cytosol | 2.7.2.3 | WP_018716467.1 | -
GAPD: Glyceraldehyde-3-phosphate dehydrogenase | Glyceraldehyde 3-phosphate + NAD+ + Phosphate <-> 3-Phospho-D-glyceroyl phosphate + H+ + NADH | cytosol | 1.2.1.59 | WP_018716468.1 or WP_018717189.1 or WP_018719272.1 | -
TPI: Triose-phosphate isomerase | Dihydroxyacetone phosphate <-> Glyceraldehyde 3-phosphate | cytosol | 5.3.1.1 | WP_018717686.1 | -
GLCP: Glycogen phosphorylase | Glycogen + Phosphate -> D-Glucose 1-phosphate | cytosol | - | - | -
GLGC: Glucose-1-phosphate adenylyltransferase | ATP + D-Glucose 1-phosphate + H+ -> ADPglucose + Diphosphate | cytosol | 2.7.7.27 | WP_018717276.1 | -
GLCS1: Glycogen synthase (ADPGlc) | ADPglucose -> ADP + Glycogen + H+ | cytosol | 2.4.1.21 | - | -